MapMan bin: RNA biosynthesis > organelle machinery > RNA polymerase activities > plastid-encoded RNA polymerase (PEP) complex > essential co-factor components > component PAP2/TAC2
Species: Oryza sativa ssp. indica
Database: MapMan bin assignment (PLAZA 5.0)
Identifier: 15.6.1.2.2.2
Parent bin: RNA biosynthesis > organelle machinery > RNA polymerase activities > plastid-encoded RNA polymerase (PEP) complex > essential co-factor components

Genes assigned to this bin (1):
- OsR498G0307298600.01
